# Valine, leucine and isoleucine biosynthesis - Thermocrinis ruber
KEGG pathway trd00290
Organism: Thermocrinis ruber (Prokaryotes > Bacteria > Aquificota > Thermocrinis)
Genes are placed on KEGG's reference pathway by orthology. The organism may not use every step.
Class: Metabolism > Amino acid metabolism

Valine/isoleucine biosynthesis, pyruvate => valine / 2-oxobutanoate => isoleucine (module M00019, complete in this genome)
1. Pyruvate => (S)-2-Acetolactate. (S)-2-Acetolactate + CO2 <=> 2 Pyruvate (R00226, EC 2.2.1.6). Catalysed by acetolactate synthase I/II/III large subunit: THERU_02845; acetolactate synthase I/III small subunit: THERU_03265.
2. (S)-2-Acetolactate <=> 3-Hydroxy-3-methyl-2-oxobutanoic acid (R05071, EC 1.1.1.86). Catalysed by ketol-acid reductoisomerase: THERU_03030.
3. 3-Hydroxy-3-methyl-2-oxobutanoic acid <=> (R)-2,3-Dihydroxy-3-methylbutanoate. (R)-2,3-Dihydroxy-3-methylbutanoate + NADP+ <=> 3-Hydroxy-3-methyl-2-oxobutanoic acid + NADPH + H+ (R04440, EC 1.1.1.86). Catalysed by ketol-acid reductoisomerase: THERU_03030.
* Alternative to steps 2-3: (S)-2-Acetolactate => (R)-2,3-Dihydroxy-3-methylbutanoate. (R)-2,3-Dihydroxy-3-methylbutanoate + NADP+ <=> (S)-2-Acetolactate + NADPH + H+ (R04439, EC 1.1.1.86). Catalysed by ketol-acid reductoisomerase: THERU_03030.
4. (R)-2,3-Dihydroxy-3-methylbutanoate => 3-Methyl-2-oxobutanoic acid. (R)-2,3-Dihydroxy-3-methylbutanoate <=> 3-Methyl-2-oxobutanoic acid + H2O (R04441, EC 4.2.1.9). Catalysed by dihydroxy-acid dehydratase: THERU_01875.
5. 3-Methyl-2-oxobutanoic acid => L-Valine. L-Valine + 2-Oxoglutarate <=> 3-Methyl-2-oxobutanoic acid + L-Glutamate (R01214, EC 2.6.1.42). Catalysed by branched-chain amino acid aminotransferase: THERU_07815.
6. New starting compound: 2-Oxobutanoate => (S)-2-Aceto-2-hydroxybutanoate. Pyruvate + 2-Oxobutanoate <=> (S)-2-Aceto-2-hydroxybutanoate + CO2 (R08648, EC 2.2.1.6). Catalysed by acetolactate synthase I/II/III large subunit: THERU_02845; acetolactate synthase I/III small subunit: THERU_03265.
7. (S)-2-Aceto-2-hydroxybutanoate <=> (R)-3-Hydroxy-3-methyl-2-oxopentanoate (R05069, EC 1.1.1.86). Catalysed by ketol-acid reductoisomerase: THERU_03030.
8. (R)-3-Hydroxy-3-methyl-2-oxopentanoate <=> (R)-2,3-Dihydroxy-3-methylpentanoate. (R)-2,3-Dihydroxy-3-methylpentanoate + NADP+ <=> (R)-3-Hydroxy-3-methyl-2-oxopentanoate + NADPH + H+ (R05068, EC 1.1.1.86). Catalysed by ketol-acid reductoisomerase: THERU_03030.
9. (R)-2,3-Dihydroxy-3-methylpentanoate => (S)-3-Methyl-2-oxopentanoic acid. (R)-2,3-Dihydroxy-3-methylpentanoate <=> (S)-3-Methyl-2-oxopentanoic acid + H2O (R05070, EC 4.2.1.9). Catalysed by dihydroxy-acid dehydratase: THERU_01875.
10. (S)-3-Methyl-2-oxopentanoic acid => L-Isoleucine. L-Isoleucine + 2-Oxoglutarate <=> (S)-3-Methyl-2-oxopentanoic acid + L-Glutamate (R02199, EC 2.6.1.42). Catalysed by branched-chain amino acid aminotransferase: THERU_07815.

Leucine biosynthesis, 2-oxoisovalerate => 2-oxoisocaproate (module M00432, complete in this genome)
1. 3-Methyl-2-oxobutanoic acid + Acetyl-CoA => alpha-Isopropylmalate. alpha-Isopropylmalate + CoA <=> Acetyl-CoA + 3-Methyl-2-oxobutanoic acid + H2O (R01213, EC 2.3.3.13). Catalysed by 2-isopropylmalate synthase: THERU_02720, THERU_08045.
2. alpha-Isopropylmalate <=> (2R,3S)-3-Isopropylmalate. alpha-Isopropylmalate <=> 2-Isopropylmaleate + H2O (R03968, EC 4.2.1.33). Catalysed by 3-isopropylmalate/(R)-2-methylmalate dehydratase large subunit: THERU_05665; 3-isopropylmalate/(R)-2-methylmalate dehydratase small subunit: THERU_07085. Then: (2R,3S)-3-Isopropylmalate <=> 2-Isopropylmaleate + H2O (R04001, EC 4.2.1.33). Catalysed by 3-isopropylmalate/(R)-2-methylmalate dehydratase large subunit: THERU_05665; 3-isopropylmalate/(R)-2-methylmalate dehydratase small subunit: THERU_07085.
3. (2R,3S)-3-Isopropylmalate => 4-Methyl-2-oxopentanoate. (2R,3S)-3-Isopropylmalate + NAD+ <=> (2S)-2-Isopropyl-3-oxosuccinate + NADH + H+ (R04426, EC 1.1.1.85). Catalysed by 3-isopropylmalate dehydrogenase: THERU_00710. Then: 4-Methyl-2-oxopentanoate + CO2 <=> (2S)-2-Isopropyl-3-oxosuccinate (R01652). Non-enzymatic.

Isoleucine biosynthesis, pyruvate => 2-oxobutanoate (module M00535, partly present)
1. Pyruvate => (R)-2-Methylmalate. Reaction R07399. No gene is listed for this step.
2. (R)-2-Methylmalate => 2-Methylmaleate. (R)-2-Methylmalate <=> 2-Methylmaleate + H2O (R03896, EC 4.2.1.35). Catalysed by 3-isopropylmalate/(R)-2-methylmalate dehydratase large subunit: THERU_05665; 3-isopropylmalate/(R)-2-methylmalate dehydratase small subunit: THERU_07085.
3. 2-Methylmaleate => D-erythro-3-Methylmalate. 2-Methylmaleate + H2O <=> D-erythro-3-Methylmalate (R03898, EC 4.2.1.35). Catalysed by 3-isopropylmalate/(R)-2-methylmalate dehydratase large subunit: THERU_05665; 3-isopropylmalate/(R)-2-methylmalate dehydratase small subunit: THERU_07085.
4. D-erythro-3-Methylmalate => 2-Oxobutanoate. 2-Oxobutanoate + CO2 + NADH + H+ <=> D-erythro-3-Methylmalate + NAD+ (R00994, EC 1.1.1.85). Catalysed by 3-isopropylmalate dehydrogenase: THERU_00710.

Further reactions
* L-Leucine <=> 4-Methyl-2-oxopentanoate. L-Leucine + 2-Oxoglutarate <=> 4-Methyl-2-oxopentanoate + L-Glutamate (R01090, EC 2.6.1.42). Catalysed by branched-chain amino acid aminotransferase: THERU_07815.

Modules complete in this genome
* Valine/isoleucine biosynthesis, pyruvate => valine / 2-oxobutanoate => isoleucine (M00019)
* Leucine biosynthesis, 2-oxoisovalerate => 2-oxoisocaproate (M00432)
